A KEGG organism pathway
Organism: Ramlibacter tataouinensis (Prokaryotes > Bacteria > Betaproteobacteria > Ramlibacter)
Projected from a reference pathway through KEGG orthologs, so not all of it need apply to this organism.

## Reactions
  3-Hydroxy-3-(4-methylpent-3-en-1-yl)glutaryl-CoA => 7-Methyl-3-oxo-6-octenoyl-CoA. 3-Hydroxy-3-(4-methylpent-3-en-1-yl)glutaryl-CoA <=> 7-Methyl-3-oxo-6-octenoyl-CoA + Acetate (R08090, EC 4.1.3.4). Catalysed by hydroxymethylglutaryl-CoA lyase: Rta_06670, Rta_14260, Rta_21710.
  7-Methyl-3-oxo-6-octenoyl-CoA => 5-Methylhex-4-enoyl-CoA. 7-Methyl-3-oxo-6-octenoyl-CoA + CoA <=> 5-Methylhex-4-enoyl-CoA + Acetyl-CoA (R08091, EC 2.3.1.16). Catalysed by acetyl-CoA acyltransferase: fadA (Rta_09150), Rta_20040.
  (2E)-5-Methylhexa-2,4-dienoyl-CoA => 3-Hydroxy-5-methylhex-4-enoyl-CoA. (2E)-5-Methylhexa-2,4-dienoyl-CoA + H2O <=> 3-Hydroxy-5-methylhex-4-enoyl-CoA (R08093, EC 4.2.1.17). Catalysed by enoyl-CoA hydratase: Rta_34370.
  5-Methyl-3-oxo-4-hexenoyl-CoA => 3-Methylcrotonyl-CoA. 5-Methyl-3-oxo-4-hexenoyl-CoA + CoA <=> 3-Methylcrotonyl-CoA + Acetyl-CoA (R08095, EC 2.3.1.16). Catalysed by acetyl-CoA acyltransferase: fadA, Rta_20040.
  cis-2-Methyl-5-isopropylhexa-2,5-dienoyl-CoA => 3-Hydroxy-2,6-dimethyl-5-methylene-heptanoyl-CoA. cis-2-Methyl-5-isopropylhexa-2,5-dienoyl-CoA + H2O <=> 3-Hydroxy-2,6-dimethyl-5-methylene-heptanoyl-CoA (R06411, EC 4.2.1.17). Catalysed by enoyl-CoA hydratase: Rta_34370.
  trans-2-Methyl-5-isopropylhexa-2,5-dienoyl-CoA => 3-Hydroxy-2,6-dimethyl-5-methylene-heptanoyl-CoA. trans-2-Methyl-5-isopropylhexa-2,5-dienoyl-CoA + H2O <=> 3-Hydroxy-2,6-dimethyl-5-methylene-heptanoyl-CoA (R06412, EC 4.2.1.17). Catalysed by enoyl-CoA hydratase: Rta_34370.

Name of this pathway: Pinene, camphor and geraniol degradation - Ramlibacter tataouinensis
KEGG pathway rta00907
Class: Metabolism > Metabolism of terpenoids and polyketides
